AMPK signaling pathway - Pongo abelii (Sumatran orangutan)
KEGG pathway pon04152
Organism: Pongo abelii (Sumatran orangutan) (Eukaryotes > Animals > Mammals > Primates)
Genes are placed on KEGG's reference pathway by orthology. The organism may not use every step.
Class: Environmental Information Processing > Signal transduction

[Interactions and regulation (reference wiring, genes placed by orthology)]
  beta-D-Fructose 2,6-bisphosphate activates PFKM/PFKL/PFKP.
  beta-D-Fructose 2,6-bisphosphate inhibits FBP2/FBP1/100454088 [FBP].
  HNF4A induces expression of G6PC1/G6PC2/G6PC3 and PCK2/PCK1.
  LEP activates LEPR.
  MAP3K7 activates PRKAA2 group (PRKAA2, PRKAA1, PRKAB2, PRKAB1, PRKAG2, PRKAG3, PRKAG1) by phosphorylation.
  PRKAA2 group inhibits ELAVL1/100436570 [ELAVL1].
  PRKAA2 group activates PFKFB1 group (PFKFB1, PFKFB2, PFKFB3, PFKFB4), EEF2K, PPARGC1A, MLYCD and the complex of TSC1 + TSC2 by phosphorylation.
  PRKAA2 group inhibits CRTC2, GYS1/GYS2, LIPE, HMGCR, ACACB, ACACA, MTOR/RPTOR/AKT1S1, TBC1D1 and CFTR by phosphorylation.
  PRKAA2 group indirectly activates CD36.
  PRKAA2 group indirectly inhibits SREBF1.
  CRTC2 induces expression of PCK2/PCK1 and PPARGC1A.
  EEF2K inhibits EEF2.
  ELAVL1/100436570 [ELAVL1] activates CCND1 and CCNA1/CCNA2.
  PPARGC1A changes state to PPARGC1A.
  PPARGC1A induces expression of SLC2A4.
  TBC1D1 inhibits RAB2A group (RAB2A, RAB8A, RAB10, RAB11B, RAB14).
  RAB2A group activates SLC2A4.
  SREBF1 induces expression of FASN, ACACA and SCD/SCD5/103889577 [SCD].
  The complex of TSC1 + TSC2 inhibits RHEB.
  RHEB activates MTOR/RPTOR/AKT1S1.
  MTOR/RPTOR/AKT1S1 activates RPS6KB1/RPS6KB2/100462008 [RPS6KB] and PPARG.
  MTOR/RPTOR/AKT1S1 inhibits EIF4EBP1 and ULK1.
  CREB1 group (CREB1, CREB3L2, CREB3L1, CREB3L4, CREB3, CREB3L3, CREB5) binds CRTC2.
  ADIPOQ activates ADIPOR2/ADIPOR1.
  ADIPOR2/ADIPOR1 indirectly activates Calcium cation.
  Calcium cation activates CAMKK1/CAMKK2.
  CAMKK1/CAMKK2 activates PRKAA2 group by phosphorylation.
  ADRA1A indirectly activates PRKAA2 group.
  The complex of STRADA/STRADB + CAB39L/CAB39 + STK11 activates PRKAA2 group by phosphorylation.
  NAD+ activates SIRT1.
  FOXO1/FOXO3 changes state to FOXO1/FOXO3.
  CIDEA inhibits PRKAA2 group.
  Malonyl-CoA inhibits CPT1A/CPT1B/CPT1C.
  IGF1 activates IGF1R.
  IGF1R activates IRS1/IRS2/IRS4.
  IRS1/IRS2/IRS4 activates PIK3CB group (PIK3CB, PIK3CG, PIK3CA, PIK3CD, PIK3R1, PIK3R3, PIK3R2, PIK3R5).
  PIK3CB group activates Phosphatidylinositol-3,4,5-trisphosphate.
  Phosphatidylinositol-3,4,5-trisphosphate activates PDPK1/112129400 [PDPK1].
  PDPK1/112129400 [PDPK1] activates AKT1/AKT3/AKT2 by phosphorylation.
  AKT1/AKT3/AKT2 inhibits the complex of TSC1 + TSC2.
  INSR activates IRS1/IRS2/IRS4.

[Genes]
  HMGCR (100173499): 3-hydroxy-3-methylglutaryl-coenzyme A reductase [K00021; EC 1.1.1.34]
  SCD (100172656): stearoyl-CoA desaturase [K00507; EC 1.14.19.1]
  SCD5 (100443482): stearoyl-CoA desaturase 5 isoform X1 [K00507; EC 1.14.19.1]
  103889577: stearoyl-CoA desaturase (Delta-9 desaturase) [K00507; EC 1.14.19.1]
  FASN (100456558): fatty acid synthase [K00665; EC 2.3.1.85]
  GYS1 (100172871): glycogen [starch] synthase, muscle [K00693; EC 2.4.1.11]
  GYS2 (100452879): glycogen [starch] synthase, liver isoform X2 [K00693; EC 2.4.1.11]
  PFKM (100172585): ATP-dependent 6-phosphofructokinase, muscle type [K00850; EC 2.7.1.11]
  PFKL (100173235): ATP-dependent 6-phosphofructokinase, liver type [K00850; EC 2.7.1.11]
  PFKP (100173619): ATP-dependent 6-phosphofructokinase, platelet type [K00850; EC 2.7.1.11]
  PIK3CB (100432846): phosphatidylinositol 4,5-bisphosphate 3-kinase catalytic subunit beta isoform isoform X1 [K00922; EC 2.7.1.153]
  PIK3CG (100453085): phosphatidylinositol 4,5-bisphosphate 3-kinase catalytic subunit gamma isoform [K00922; EC 2.7.1.153]
  PIK3CA (100453779): phosphatidylinositol 4,5-bisphosphate 3-kinase catalytic subunit alpha isoform [K00922; EC 2.7.1.153]
  PIK3CD (103889133): phosphatidylinositol 4,5-bisphosphate 3-kinase catalytic subunit delta isoform isoform X1 [K00922; EC 2.7.1.153]
  G6PC1 (100446540): glucose-6-phosphatase catalytic subunit 1 isoform X1 [K01084; EC 3.1.3.9]
  G6PC2 (100453765): glucose-6-phosphatase 2 isoform X1 [K01084; EC 3.1.3.9]
  G6PC3 (100458617): glucose-6-phosphatase 3 isoform X1 [K01084; EC 3.1.3.9]
  PFKFB3 (100172898): 6-phosphofructo-2-kinase/fructose-2, 6-bisphosphatase 3 isoform 1 [K01103; EC 2.7.1.105, 3.1.3.46]
  MLYCD (100431443): malonyl-CoA decarboxylase, mitochondrial [K01578; EC 4.1.1.9]
  PCK2 (100172601): phosphoenolpyruvate carboxykinase [GTP], mitochondrial [K01596; EC 4.1.1.32]
  PCK1 (100173760): phosphoenolpyruvate carboxykinase, cytosolic [GTP] [K01596; EC 4.1.1.32]
  ACACB (100448476): acetyl-CoA carboxylase 2 [K01946; EC 6.4.1.2, 6.3.4.14, 2.1.3.15]
  PIK3R1 (100173589): phosphatidylinositol 3-kinase regulatory subunit alpha [K02649]
  PIK3R3 (100174298): phosphatidylinositol 3-kinase regulatory subunit gamma [K02649]
  PIK3R2 (100437617): phosphatidylinositol 3-kinase regulatory subunit beta [K02649]
  PIK3R5 (100455593): phosphoinositide 3-kinase regulatory subunit 5 isoform X3 [K02649]
  EEF2 (100172460): elongation factor 2 [K03234]
  PPP2R1A (100173260): serine/threonine-protein phosphatase 2A 65 kDa regulatory subunit A alpha isoform [K03456]
  PPP2R1B (100437928): serine/threonine-protein phosphatase 2A 65 kDa regulatory subunit A beta isoform isoform X2 [K03456]
  100454088: fructose-1,6-bisphosphatase isozyme 2-like [K03841; EC 3.1.3.11]
  FBP2 (100455787): fructose-1,6-bisphosphatase isozyme 2 [K03841; EC 3.1.3.11]
  FBP1 (100456152): fructose-1,6-bisphosphatase 1 [K03841; EC 3.1.3.11]
  ADRA1A (100447956): alpha-1A adrenergic receptor [K04135]
  PPP2R2B (100174027): serine/threonine-protein phosphatase 2A 55 kDa regulatory subunit B beta isoform [K04354]
  PPP2R2D (100436819): serine/threonine-protein phosphatase 2A 55 kDa regulatory subunit B delta isoform isoform X1 [K04354]
  PPP2R2A (100443527): serine/threonine-protein phosphatase 2A 55 kDa regulatory subunit B alpha isoform isoform X1 [K04354]
  PPP2R2C (100462193): protein phosphatase 2, regulatory subunit B, gamma isoform X1 [K04354]
  PPP2CB (100437405): serine/threonine-protein phosphatase 2A catalytic subunit beta isoform isoform X1 [K04382; EC 3.1.3.16]
  PPP2CA (100461606): serine/threonine-protein phosphatase 2A catalytic subunit alpha isoform [K04382; EC 3.1.3.16]
  MAP3K7 (100171454): mitogen-activated protein kinase kinase kinase 7 [K04427; EC 2.7.11.25]
  AKT1 (100442100): RAC-alpha serine/threonine-protein kinase isoform X2 [K04456; EC 2.7.11.1]
  AKT3 (100448114): RAC-gamma serine/threonine-protein kinase isoform X1 [K04456; EC 2.7.11.1]
  AKT2 (100454279): RAC-beta serine/threonine-protein kinase isoform X3 [K04456; EC 2.7.11.1]
  CCND1 (100171625): G1/S-specific cyclin-D1 [K04503]
  INSR (100451422): insulin receptor isoform X3 [K04527; EC 2.7.10.1]
  RPS6KB1 (100456988): ribosomal protein S6 kinase beta-1 isoform X1 [K04688; EC 2.7.11.1]
  RPS6KB2 (100459428): ribosomal protein S6 kinase beta-2 isoform X2 [K04688; EC 2.7.11.1]
  100462008: LOW QUALITY PROTEIN: ribosomal protein S6 kinase beta-1 [K04688; EC 2.7.11.1]
  CFTR (100137035): cystic fibrosis transmembrane conductance regulator [K05031; EC 5.6.1.6]
  LEPR (100461924): leptin receptor [K05062]
  IGF1R (100172156): insulin-like growth factor 1 receptor [K05087; EC 2.7.10.1]
  LEP (100440463): leptin isoform X1 [K05424]
  IGF1 (100444645): insulin-like growth factor I isoform X4 [K05459]
  CREB1 (100294619): cyclic AMP-responsive element-binding protein 1 [K05870]
  CD36 (100462480): platelet glycoprotein 4 [K06259]
  PDPK1 (100452403): 3-phosphoinositide-dependent protein kinase 1 isoform X1 [K06276; EC 2.7.11.1]
  112129400: LOW QUALITY PROTEIN: putative 3-phosphoinositide-dependent protein kinase 2 [K06276; EC 2.7.11.1]
  CCNA1 (100449200): cyclin-A1 isoform X2 [K06627]
  CCNA2 (100453784): cyclin-A2 [K06627]
  IRS2 (100452233): insulin receptor substrate 2 [K07187]
  LIPE (100445800): hormone-sensitive lipase isoform X2 [K07188; EC 3.1.1.79]
  SLC2A4 (100456448): solute carrier family 2, facilitated glucose transporter member 4 isoform X4 [K07191]
  SREBF1 (100438806): sterol regulatory element-binding protein 1 isoform X2 [K07197]
  PRKAA2 (100172060): 5'-AMP-activated protein kinase catalytic subunit alpha-2 [K07198; EC 2.7.11.31]
  PRKAA1 (100174304): 5'-AMP-activated protein kinase catalytic subunit alpha-1 [K07198; EC 2.7.11.31]
  PRKAB2 (100172154): 5'-AMP-activated protein kinase subunit beta-2 [K07199]
  PRKAB1 (100173201): 5'-AMP-activated protein kinase subunit beta-1 [K07199]
  PRKAG2 (100173926): 5'-AMP-activated protein kinase subunit gamma-2 [K07200]
  PRKAG3 (100440280): 5'-AMP-activated protein kinase subunit gamma-3 [K07200]
  PRKAG1 (100442951): 5'-AMP-activated protein kinase subunit gamma-1 [K07200]
  FOXO1 (100460676): forkhead box protein O1 [K07201]
  PPARGC1A (100172312): peroxisome proliferator-activated receptor gamma coactivator 1-alpha [K07202]
  MTOR (100456786): serine/threonine-protein kinase mTOR [K07203; EC 2.7.11.1]
  RPTOR (100434731): regulatory-associated protein of mTOR isoform X1 [K07204]
  EIF4EBP1 (100455169): eukaryotic translation initiation factor 4E-binding protein 1 [K07205]
  TSC1 (100147742): hamartin [K07206]
  TSC2 (100441126): tuberin isoform X6 [K07207]
  RHEB (100447214): GTP-binding protein Rheb isoform X2 [K07208]
  HNF4A (100431478): hepatocyte nuclear factor 4-alpha [K07292]
  ADIPOQ (100437367): adiponectin [K07296]
  ADIPOQ (134761132): adiponectin [K07296]
  ADIPOR2 (100440372): adiponectin receptor protein 2 [K07297]
  ADIPOR1 (100442095): adiponectin receptor protein 1 [K07297]
  STK11 (100460337): serine/threonine-protein kinase STK11 isoform X1 [K07298; EC 2.7.11.1]
  CAMKK1 (100445266): calcium/calmodulin-dependent protein kinase kinase 1, alpha [K07359; EC 2.7.11.17]
  CAMKK2 (100459439): calcium/calmodulin-dependent protein kinase kinase 2 isoform X1 [K07359; EC 2.7.11.17]
  RAB2A (100173573): ras-related protein Rab-2A [K07877]
  RAB14 (100461766): ras-related protein Rab-14 [K07881]
  RAB8A (100174026): ras-related protein Rab-8A [K07901]
  RAB10 (100173682): ras-related protein Rab-10 [K07903]
  RAB11B (100439069): ras-related protein Rab-11B [K07905]
  STRADA (100172403): STE20-related kinase adapter protein alpha [K08271]
  CAB39L (100433822): calcium binding protein 39 [K08272]
  CAB39 (100459479): calcium binding protein 39 [K08272]
  EEF2K (100457763): eukaryotic elongation factor 2 kinase [K08292; EC 2.7.11.20]
  PPARG (100171496): peroxisome proliferator-activated receptor gamma [K08530]
  CPT1A (100446735): carnitine O-palmitoyltransferase 1, liver isoform [K08765; EC 2.3.1.21]
  CREB5 (100439720): cyclic AMP-responsive element-binding protein 5 isoform X3 [K09047]
  CREB3L2 (100127093): cyclic AMP-responsive element-binding protein 3-like protein 2 [K09048]
  CREB3L1 (100432292): cyclic AMP-responsive element-binding protein 3-like protein 1 isoform X1 [K09048]
  CREB3L4 (100436186): cyclic AMP-responsive element-binding protein 3-like protein 4 isoform X1 [K09048]
  CREB3 (100438869): cyclic AMP-responsive element-binding protein 3 [K09048]
  CREB3L3 (100441756): cyclic AMP-responsive element-binding protein 3-like protein 3 isoform X1 [K09048]
  FOXO3 (100451077): forkhead box protein O3 isoform X1 [K09408]
  ACACA (100454760): acetyl-CoA carboxylase 1 isoform X1 [K11262; EC 6.4.1.2, 6.3.4.14, 2.1.3.15]
  SIRT1 (100443901): NAD-dependent protein deacetylase sirtuin-1 isoform X1 [K11411; EC 2.3.1.286]
  PPP2R3B (100450088): serine/threonine-protein phosphatase 2A regulatory subunit B'' subunit beta isoform X1 [K11583]
  PPP2R3A (100453295): serine/threonine-protein phosphatase 2A regulatory subunit B'' subunit alpha isoform X1 [K11583]
  PPP2R3C (100458345): serine/threonine-protein phosphatase 2A regulatory subunit B'' subunit gamma isoform X1 [K11583]
  129053148: serine/threonine-protein phosphatase 2A regulatory subunit B'' [K11583]
  PPP2R5C (100173941): serine/threonine-protein phosphatase 2A 56 kDa regulatory subunit gamma isoform [K11584]
  PPP2R5D (100433271): serine/threonine-protein phosphatase 2A 56 kDa regulatory subunit delta isoform isoform X2 [K11584]
  PPP2R5B (100439998): serine/threonine-protein phosphatase 2A 56 kDa regulatory subunit beta isoform isoform X1 [K11584]
  PPP2R5A (100448353): serine/threonine-protein phosphatase 2A 56 kDa regulatory subunit alpha isoform isoform X1 [K11584]
  PPP2R5E (100457751): serine/threonine-protein phosphatase 2A 56 kDa regulatory subunit epsilon isoform isoform X1 [K11584]
  103890173: serine/threonine-protein phosphatase 2A regulatory subunit B' [K11584]
  ELAVL1 (100434364): ELAV-like protein 1 [K13088]
  100436570: ELAV-like protein 1 [K13088]
  IRS1 (100442255): insulin receptor substrate 1 [K16172]
  AKT1S1 (100449244): proline-rich AKT1 substrate 1 isoform X1 [K16184]
  CRTC2 (100438416): CREB-regulated transcription coactivator 2 isoform X1 [K16333]
  IRS4 (100458662): insulin receptor substrate 4 isoform X1 [K17446]
  STRADB (100434354): STE20-related kinase adapter protein beta [K17532]
  TBC1D1 (100453546): TBC1 domain family member 1 isoform X1 [K18341]
  PFKFB1 (100434125): 6-phosphofructo-2-kinase/fructose-2, 6-bisphosphatase 1 isoform X3 [K19028; EC 2.7.1.105, 3.1.3.46]
  PFKFB2 (100174086): 6-phosphofructo-2-kinase/fructose-2, 6-bisphosphatase 2 [K19029; EC 2.7.1.105, 3.1.3.46]
  PFKFB4 (100451045): 6-phosphofructo-2-kinase/fructose-2, 6-bisphosphatase 4 isoform X1 [K19030; EC 2.7.1.105, 3.1.3.46]
  CPT1B (100444942): carnitine O-palmitoyltransferase 1, muscle isoform isoform X1 [K19523; EC 2.3.1.21]
  CPT1C (100172407): palmitoyl thioesterase CPT1C [K19524; EC 2.3.1.21]
  ULK1 (100450395): serine/threonine-protein kinase ULK1 isoform X1 [K21357; EC 2.7.11.1]
  CIDEA (100449824): cell death activator CIDE-A [K25893]
